UDP-alpha-D-glucuronate biosynthesis in Brachypodium distachyon

Class: Nucleotide-sugar biosynthesis. Proteins placed by automatic annotation (unreviewed entries).

Sub-pathway: UDP-alpha-D-glucuronate from UDP-alpha-D-glucose
Step 1 of 1: UDP-glucose 6-dehydrogenase (EC 1.1.1.22). Genes: LOC100841376 (I1GN45), LOC100833535 (I1GNZ2), LOC100840467 (I1INE9)
  UDP-alpha-D-glucose + 2 NAD(+) + H2O = UDP-alpha-D-glucuronate + 2 NADH + 3 H(+) [RHEA:23596]
